D-Alanine Metabolism (SMP0631502)

Organism: Pseudomonas aeruginosa
Category: Metabolite Pathway / Metabolic
Propagated by homology from SMP0000791

Description:
L-Alanine is an essential component of both proteins and Peptidoglycan. Peptidoglycan also contain about three molecules of D-alanine for every L-alanine, comprising of only about 10% of the total alanine synthesized flowing into peptidoglycan. (More info can be found at L-alanine metabolism pathway: PW000788 or SMP0000810) In this pathway, D-amino acid dehydrogenase degrades D-alanine to form pyruvate, pyruvate then serving as a source of carbon for central metabolism. D-alanine can be formed by either biosynthetic alanine racemase or catabolic alanine racemase. D-alanine is required for forming cell wall peptidoglycan (murein). D-alanine is metabolized by ATP driven D-alanine ligase A and B resulting in D-alanyl-D-alanine. This product is incorporated into peptidoglycan biosynthesis.

Reactions among these elements:
1. Water + 1,6-Anhydrous-N-Acetylmuramyl-tetrapeptide => D-Alanine + 1,6-Anhydrous-N-Acetylmuramyl-tripeptide; enzyme: Murein tetrapeptide carboxypeptidase

Proteins:
Murein tetrapeptide carboxypeptidase (PA5198, Q9HTZ1); D-alanine--D-alanine ligase; Oxidoreductase; Pyruvate dehydrogenase

Genes in the diagram:
CSB93_0920, alr, DT376_16580, CSB93_0806

Compounds and other labels in the diagram:
1,6-Anhydrous-N-Acetylmuramyl-tetrapeptide; 1,6-Anhydrous-N-Acetylmuramyl-tripeptide; Adenosine diphosphate; Adenosine triphosphate; Ammonium; an electron-transfer quinone; Aspartate; D-Alanine; D-Alanyl-D-alanine; electron-transfer quinol; L-Alanine;  L-Glutamate; Ornithine; Phosphate; Pyruvic acid; quinol; Quinone; Water